Pyruvate fermentation to lactate in Thamnidium elegans

Class: Fermentation. Proteins placed by automatic annotation (unreviewed entries).

Sub-pathway: (S)-lactate from pyruvate
Step 1 of 1: L-lactate dehydrogenase (EC 1.1.1.27). Genes: INT48_009521 (A0A8H7SZP0)
  (S)-lactate + NAD(+) = pyruvate + NADH + H(+) [RHEA:23444]
